MapMan bin: Cytoskeleton organisation > microfilament network > actin polymerisation > fimbrin actin-crosslinking factor
Species: Quercus lobata
Database: MapMan bin assignment (PLAZA 5.0)
Identifier: 20.2.2.4
Parent bin: Cytoskeleton organisation > microfilament network > actin polymerisation

Genes assigned to this bin (3):
- LOC115955701 (fimbrin-5-like)
- LOC115957657 (fimbrin-1-like)
- LOC115960621 (Actin binding Calponin homology (CH) domain-containing protein)
